A KEGG organism pathway
Organism: Flagellimonas ulvae (Prokaryotes > Bacteria > Bacteroidota > Flagellimonas)
Projected from a reference pathway through KEGG orthologs, so not all of it need apply to this organism.
Only part of this genome's gene assignments is listed here.

## Reaction sequence 1 (genes listed for only part of it)
(1) beta-D-Glucose 6-phosphate => D-Glucono-1,5-lactone 6-phosphate. Reaction R02736 or R10907.
(2) D-Glucono-1,5-lactone 6-phosphate => 6-Phospho-D-gluconate. Reaction R02035.
(3) 6-Phospho-D-gluconate => D-Ribulose 5-phosphate. 6-Phospho-D-gluconate + NADP+ <=> D-Ribulose 5-phosphate + CO2 + NADPH + H+ (R01528, EC 1.1.1.44). Catalysed by 6-phosphogluconate dehydrogenase: gndA (ACOKFD_05020). Alternatively: 6-Phospho-D-gluconate + NAD+ <=> D-Ribulose 5-phosphate + CO2 + NADH + H+ (R10221, EC 1.1.1.343). Catalysed by 6-phosphogluconate dehydrogenase: gndA.

## Further reactions
D-Fructose 6-phosphate => D-Fructose 1,6-bisphosphate. ATP + D-Fructose 6-phosphate <=> ADP + D-Fructose 1,6-bisphosphate (R00756, EC 2.7.1.11). Catalysed by 6-phosphofructokinase 1: pfkA (ACOKFD_01335).
D-Gluconic acid => 6-Phospho-D-gluconate. ATP + D-Gluconic acid <=> ADP + 6-Phospho-D-gluconate (R01737, EC 2.7.1.12). Catalysed by gluconokinase: ACOKFD_04460.

Name of this pathway: Pentose phosphate pathway - Flagellimonas ulvae
KEGG pathway fue00030
Class: Metabolism > Carbohydrate metabolism

The pentose phosphate pathway is a process of glucose turnover that produces NADPH as reducing equivalents and pentoses as essential parts of nucleotides. There are two different phases in the pathway. One is irreversible oxidative phase in which glucose-6P is converted to ribulose-5P by oxidative decarboxylation, and NADPH is generated. The other is reversible non-oxidative phase in which phosphorylated sugars are interconverted to generate xylulose-5P, ribulose-5P, and ribose-5P. Phosphoribosyl pyrophosphate (PRPP) formed from ribose-5P is an activated compound used in the biosynthesis of histidine and purine/pyrimidine nucleotides. This pathway map also shows the Entner-Doudoroff pathway where 6-P-gluconate is dehydrated and then cleaved into pyruvate and glyceraldehyde-3P.
